Glyoxylate and dicarboxylate metabolism - Pseudovibrio brasiliensis
KEGG pathway pbri00630
Organism: Pseudovibrio brasiliensis (Prokaryotes > Bacteria > Alphaproteobacteria > Pseudovibrio)
Projected from a reference pathway through KEGG orthologs, so not all of it need apply to this organism.
Only part of this genome's gene assignments is listed here.
Class: Metabolism > Carbohydrate metabolism

Reactions:
- (R)-Methylmalonyl-CoA <=> Succinyl-CoA (R00833, EC 5.4.99.2). Catalysed by methylmalonyl-CoA mutase: scpA (KGB56_07370).
- Glycine => Ammonia. Glycine + Tetrahydrofolate + NAD+ <=> 5,10-Methylenetetrahydrofolate + Ammonia + CO2 + NADH + H+ (R01221, EC 1.4.1.27). Catalysed by dihydrolipoyl dehydrogenase: lpdA (KGB56_11400); glycine cleavage system T protein (aminomethyltransferase): gcvT (KGB56_05630).
- L-Glutamate => L-Glutamine. ATP + L-Glutamate + Ammonia <=> ADP + Orthophosphate + L-Glutamine (R00253, EC 6.3.1.2). Catalysed by glutamine synthetase: glnA (KGB56_12100).
- N-Formylderivatives => Formate. 10-Formyltetrahydrofolate + H2O <=> Formate + Tetrahydrofolate (R00944, EC 3.5.1.10). Catalysed by formyltetrahydrofolate deformylase: purU (KGB56_03565), purU (KGB56_04225), purU (KGB56_10200).
